Lipoprotein biosynthesis (diacylglyceryl transfer) in Chimaeribacter coloradensis

Class: Protein modification. Proteins placed by automatic annotation (unreviewed entries).

Member: phosphatidylglycerol--prolipoprotein diacylglyceryl transferase (EC 2.5.1.145). Genes: lgt (CYR32_20245, A0A2N5DTG4)
  L-cysteinyl-[prolipoprotein] + a 1,2-diacyl-sn-glycero-3-phospho-(1'-sn-glycerol) = an S-1,2-diacyl-sn-glyceryl-L-cysteinyl-[prolipoprotein] + sn-glycerol 1-phosphate + H(+) [RHEA:56712]
